D-alanine biosynthesis in Providencia alcalifaciens DSM 30120

Class: Amino-acid biosynthesis. Proteins placed by automatic annotation (unreviewed entries).

Sub-pathway: D-alanine from L-alanine
Step 1 of 1: alanine racemase (EC 5.1.1.1). Genes: alr (PROVALCAL_01354, B6XDD2), alr (PROVALCAL_01821, B6XEP0)
  L-alanine = D-alanine [RHEA:20249]
